tetrahydrofolate biosynthesis I

Organism: Nelumbo nucifera
Source: SacredlotusCyc enzyme list, placed on PMN pathways by enzyme name (computationally predicted pathway/genome database)

Steps:
1. (7,8-dihydropterin-6-yl)methyl diphosphate + 4-aminobenzoate => 7,8-dihydropteroate + diphosphate (EC 2.5.1.15; H2PTEROATESYNTH-RXN)
   enzyme: dihydropteroate synthase, encoded by LOC104598169, LOC104590292
2. L-glutamate + 7,8-dihydropteroate + ATP => H+ + 7,8-dihydrofolate monoglutamate + phosphate + ADP (EC 6.3.2.12; DIHYDROFOLATESYNTH-RXN)
   enzyme: dihydrofolate synthetase, encoded by LOC104592271
3. a 7,8-dihydrofolate + NADPH + H+ => a tetrahydrofolate + NADP+ (EC 1.5.1.3; DIHYDROFOLATEREDUCT-RXN)
   enzyme: dihydrofolate reductase, encoded by LOC104604005, LOC104595633, LOC104608619

Genes (6): LOC104598169, LOC104590292, LOC104592271, LOC104604005, LOC104595633, LOC104608619

Identifier: PWY-6614
Synonyms: folic acid biosynthesis I; folate biosynthesis I; THF biosynthesis I
Pathway class: Folate Biosynthesis
Linked pathways: 5,6,7,8-tetrahydrofolate -> folate polyglutamylation; (7,8-dihydropterin-6-yl)methyl diphosphate -> 6-hydroxymethyl-dihydropterin diphosphate biosynthesis I; 4-aminobenzoate -> 4-aminobenzoate biosynthesis; a tetrahydrofolate -> folate polyglutamylation
Evidence in the reference record: experimental

Summary (from the reference record of this pathway):
General Background Tetrahydrofolate (vitamin B9) and its derivatives, commonly termed folates, are essential cofactors that facilitate the transfer of one-carbon units from donor molecules into important biosynthetic pathways leading to methionine, purine, and pyrimidine biosynthesis. Folates also mediate the interconversion of serine and glycine, play a role in histidine catabolism [PMID 11001804], and in plants are also involved in photorespiration, amino acid metabolism and chloroplastic protein biosynthesis [PMID 11960743] [PMID 12644692]. Folates are abundant in green leaves, and folic acid was initially isolated from a large amount (four tons) of spinach leaves. The name folate is derived from the Latin folium (leaf) [PMID 3067148]. Folates are modified by the addition of glutamate moieties conjugated one to another via a series of γ-glutamyl links to form an oligo-γ-glutamyl tail. The polyglutamylated forms are usually preferred by the enzymes that use folates since the turnover rate of those compounds is markedly increased [PMID 9190084]. In addition, in eukaryotic cells the glutamylated forms of folate facilitate the retention of the vitamin within the cell and its subcellular compartments [PMID 1916088]. The product of this pathway, tetrahydropteroyl mono-L-glutamate (tetrahydropteroylmonoglutamate, H4PteGlu1, THF), is merely the parent structure of this large family of coenzymes. Members of the family differ in the oxidation state of the pteridine ring, the character of the one-carbon substituent at the N5 and N10 positions (see folate transformations I), and the number of conjugated glutamate residues (see folate polyglutamylation). About This Pathway This pathway for the de novo biosynthesis of folates is found in bacteria, fungi, and plants. Folates are tripartite molecules and are made up of a pterin, 4-aminobenzoate and L-glutamate moieties. The first two are synthesized from GTP and chorismate, respectively (see pathway 6-hydroxymethyl-dihydropterin diphosphate biosynthesis I for the biosynthesis of the former). The consecutive action of the FolK, FolP, FolC, and FolA enzymes finally produces the final product, tetrahydropteroyl mono-L-glutamate [PMID 12039964]. In plants the pterin moiety is formed from GTP in the cytosol, which couples to pABA (synthesized in plastids) in mitochondria followed by subsequent glutamylation and reduction steps which may take place in cytosol, mitochondria and plastids [PMID 11960743, 11752472]. The recent discovery that folylpolyglutamate synthases are present in cytosol, mitochondria and plastids with each of them encoded by a different gene in Arabidopsis thaliana [PMID 11752472] points to the fact that at least parts of the pathway can be carried out independently in those compartments. In addition to the de novo pathway, many organisms also possess salvage pathways that are used to re-synthesize tetrahydrofolate from breakdown products of folates in the cell, such as 5 or 10-formyl-tetrahydrofolate. About Folates In Animals While plants and many microorganisms can synthesize folate coenzymes by the de novo synthesis pathway, vertebrates are absolutely dependent on nutritional sources, making folate a vitamin. Food folates exist mainly as N5-methyl-tetrahydropteroyl mono-L-glutamate (5-methyl-H4PteGlun) and 10-formyl-tetrahydrofolate mono-L-glutamate (formyl-H4PteGlun) [PMID 405403]. Polyglutamyl folates are hydrolyzed to folylmonoglutamates by γ-glutamyl hydrolase, and metabolized within the enterocyte into 5-methyl-H4PteGlu1. This monoglutamyl folate coenzyme is the plasma form of the vitamin [PMID 13906633, 2736319], and is transported to peripheral tissues where it is demethylated by the vitamin B12-dependent folylpolyglutamate γ-glutamyl hydrolase to monoglutamyl tetrahydrofolate (H4PteGlu1). Insufficient supply of the vitamin in vertebrates leads to anemia in adults, and has been shown to cause neural tube malformation in human embryos [PMID 11744531]. In addition, folate defficiency has been linked to a number of other birth defects, several types of cancer, dementia, affective disorders, Down's syndrom, and serious conditions affecting pregnancy outcome (for a review, see [PMID 11001804]).
